Organism: Chondrus crispus
Source: MapMan bin assignment (Mercator4 X4, Ensembl Plants 39)

Beta (1):
- CHC_T00008493001 (Beta amylase, GH14, Bam1)

MapMan bin: Carbohydrate metabolism > starch metabolism > degradation > hydrolysis and phosphorolysis > amylase activities
Identifier: 3.2.2.3.1
Parent bin: Carbohydrate metabolism > starch metabolism > degradation > hydrolysis and phosphorolysis
Child terms with annotated genes: Carbohydrate metabolism > starch metabolism > degradation > hydrolysis and phosphorolysis > amylase activities > beta amylase (1)
